Clusters of the STRING functional association network
Organism: Diploscapter pachys
Each line gives the genes, then the name.

WR25_09660 (Uncharacterized protein); WR25_09659 (Uncharacterized protein); WR25_18464 (Uncharacterized protein); WR25_23214 (Uncharacterized protein); WR25_18768 (Uncharacterized protein); WR25_17882 (Uncharacterized protein); WR25_20959 (2-amino-3-carboxymuconate-6-semialdehyde decarboxylase); WR25_20961 (2-amino-3-carboxymuconate-6-semialdehyde decarboxylase); WR25_19492 (MFS domain-containing protein); WR25_03822 (Uncharacterized protein); WR25_07398 (Uncharacterized protein); WR25_20457 (Uncharacterized protein); WR25_20455 (Uncharacterized protein); WR25_12178 (Aldedh domain-containing protein); WR25_10658 (Uncharacterized protein); WR25_21964 (Uncharacterized protein) -> STELLO-like, and Amidohydrolase
WR25_09660 (Uncharacterized protein); WR25_09659 (Uncharacterized protein); WR25_23214 (Uncharacterized protein); WR25_18768 (Uncharacterized protein); WR25_20959 (2-amino-3-carboxymuconate-6-semialdehyde decarboxylase); WR25_20961 (2-amino-3-carboxymuconate-6-semialdehyde decarboxylase); WR25_19492 (MFS domain-containing protein); WR25_07398 (Uncharacterized protein); WR25_20455 (Uncharacterized protein); WR25_12178 (Aldedh domain-containing protein); WR25_21964 (Uncharacterized protein) -> STELLO-like, and Amidohydrolase
WR25_13816 (Uncharacterized protein); WR25_05031 (Uncharacterized protein); WR25_16255 (Uncharacterized protein); WR25_05122 (G domain-containing protein); WR25_15411 (Uncharacterized protein); WR25_18859 (Uncharacterized protein) -> Lamin Tail Domain, and The phototransduction cascade
WR25_09660 (Uncharacterized protein); WR25_09659 (Uncharacterized protein); WR25_20959 (2-amino-3-carboxymuconate-6-semialdehyde decarboxylase); WR25_20961 (2-amino-3-carboxymuconate-6-semialdehyde decarboxylase); WR25_12178 (Aldedh domain-containing protein) -> Amidohydrolase, and STELLO-like
WR25_14492 (Uncharacterized protein); WR25_12854 (Uncharacterized protein); WR25_06874 (Uncharacterized protein); WR25_05760 (Uncharacterized protein); WR25_16200 (Uncharacterized protein); WR25_21948 (Uncharacterized protein); WR25_05063 (Uncharacterized protein); WR25_05874 (Uncharacterized protein); WR25_19825 (RRM domain-containing protein); WR25_19826 (RRM domain-containing protein); WR25_04796 (Uncharacterized protein); WR25_14608 (Uncharacterized protein); WR25_27159 (PPM-type phosphatase domain-containing protein); WR25_10867 (Uncharacterized protein) -> Mixed, incl. Regulation of telomere maintenance, and PTK6 Regulates Proteins Involved in RNA Processing
WR25_14492 (Uncharacterized protein); WR25_12854 (Uncharacterized protein); WR25_05760 (Uncharacterized protein); WR25_19825 (RRM domain-containing protein); WR25_19826 (RRM domain-containing protein); WR25_27159 (PPM-type phosphatase domain-containing protein); WR25_10867 (Uncharacterized protein) -> PTK6 Regulates Proteins Involved in RNA Processing, and EB module
WR25_16200 (Uncharacterized protein); WR25_21948 (Uncharacterized protein); WR25_05063 (Uncharacterized protein); WR25_05874 (Uncharacterized protein); WR25_14608 (Uncharacterized protein) -> Regulation of telomere maintenance, and Tyrosine metabolism
WR25_03933 (Uncharacterized protein); WR25_14352 (Uncharacterized protein); WR25_03422 (Phospholipid scramblase); WR25_15653 (Uncharacterized protein); WR25_06558 (Uncharacterized protein); WR25_06557 (Uncharacterized protein); WR25_01717 (Uncharacterized protein); WR25_19311 (R3H domain-containing protein); WR25_04221 (Phospholipid scramblase); WR25_13923 (RRM domain-containing protein); WR25_12221 (Uncharacterized protein); WR25_17822 (Uncharacterized protein); WR25_06154 (Phospholipid scramblase); WR25_16188 (Uncharacterized protein); WR25_01373 (SH3 domain-containing protein); WR25_12818 (Uncharacterized protein); WR25_01958 (EamA domain-containing protein); WR25_11389 (Uncharacterized protein); WR25_04559 (Uncharacterized protein); WR25_17490 (Phospholipid scramblase); WR25_02128 (Uncharacterized protein); WR25_04478 (R3H domain-containing protein); WR25_23092 (RRM domain-containing protein); WR25_05226 (Phospholipid scramblase); WR25_05991 (Uncharacterized protein); WR25_06039 (Uncharacterized protein); WR25_16340 (Uncharacterized protein); WR25_25168 (SH3 domain-containing protein); WR25_20755 (Phospholipid scramblase) -> Mixed, incl. Scramblase , and Deoxyribonuclease, TatD-related, conserved site
WR25_03422 (Phospholipid scramblase); WR25_06557 (Uncharacterized protein); WR25_01717 (Uncharacterized protein); WR25_04221 (Phospholipid scramblase); WR25_12818 (Uncharacterized protein); WR25_04559 (Uncharacterized protein); WR25_02128 (Uncharacterized protein); WR25_05226 (Phospholipid scramblase); WR25_05991 (Uncharacterized protein); WR25_16340 (Uncharacterized protein); WR25_20755 (Phospholipid scramblase) -> Scramblase , and Deoxyribonuclease, TatD-related, conserved site
WR25_03422 (Phospholipid scramblase); WR25_04221 (Phospholipid scramblase); WR25_02128 (Uncharacterized protein); WR25_05991 (Uncharacterized protein); WR25_16340 (Uncharacterized protein) -> 3-5 ssDNA/RNA exonuclease TatD-like, and Palmitate
WR25_03933 (Uncharacterized protein); WR25_15653 (Uncharacterized protein); WR25_19311 (R3H domain-containing protein); WR25_13923 (RRM domain-containing protein); WR25_12221 (Uncharacterized protein); WR25_17822 (Uncharacterized protein); WR25_16188 (Uncharacterized protein); WR25_01373 (SH3 domain-containing protein); WR25_01958 (EamA domain-containing protein); WR25_11389 (Uncharacterized protein); WR25_04478 (R3H domain-containing protein); WR25_23092 (RRM domain-containing protein); WR25_06039 (Uncharacterized protein); WR25_25168 (SH3 domain-containing protein) -> Mixed, incl. Oocyte fate commitment, and STAC1/2/3
WR25_03933 (Uncharacterized protein); WR25_19311 (R3H domain-containing protein); WR25_16188 (Uncharacterized protein); WR25_06039 (Uncharacterized protein); WR25_25168 (SH3 domain-containing protein) -> Mixed, incl. STAC1/2/3, and R3H domain
WR25_15653 (Uncharacterized protein); WR25_17822 (Uncharacterized protein); WR25_01373 (SH3 domain-containing protein); WR25_01958 (EamA domain-containing protein); WR25_11389 (Uncharacterized protein) -> Mixed, incl. Solute carrier family 35 member F3/F4, and STAC1/2/3
WR25_23285 (Uncharacterized protein); WR25_11771 (Uncharacterized protein); WR25_22399 (ANK_REP_REGION domain-containing protein); WR25_22818 (Uncharacterized protein); WR25_07776 (Uncharacterized protein); WR25_03293 (Uncharacterized protein); WR25_00845 (Uncharacterized protein); WR25_18784 (ANK_REP_REGION domain-containing protein); WR25_25364 (Uncharacterized protein); WR25_25376 (Ima1_N domain-containing protein); WR25_07459 (Ima1_N domain-containing protein); WR25_04230 (MFS domain-containing protein); WR25_23352 (Saposin B-type domain-containing protein); WR25_12947 (BTB domain-containing protein); WR25_07359 (Uncharacterized protein); WR25_11288 (Uncharacterized protein); WR25_00774 (Saposin B-type domain-containing protein); WR25_25654 (Uncharacterized protein); WR25_14851 (Uncharacterized protein); WR25_01311 (Uncharacterized protein); WR25_16949 (Uncharacterized protein); WR25_09213 (Uncharacterized protein); WR25_07705 (Uncharacterized protein); WR25_13000 (Uncharacterized protein); WR25_23000 (Uncharacterized protein); WR25_04774 (Saposin B-type domain-containing protein); WR25_07262 (Uncharacterized protein); WR25_19768 (BTB domain-containing protein); WR25_08687 (Saposin B-type domain-containing protein); WR25_20160 (Saposin B-type domain-containing protein); WR25_25244 (Uncharacterized protein); WR25_14964 (Uncharacterized protein); WR25_23166 (Uncharacterized protein); WR25_18112 (Uncharacterized protein) -> Mixed, incl. Ndr family, and Saposin (B) Domains
WR25_23285 (Uncharacterized protein); WR25_11771 (Uncharacterized protein); WR25_07776 (Uncharacterized protein); WR25_25364 (Uncharacterized protein); WR25_25376 (Ima1_N domain-containing protein); WR25_07459 (Ima1_N domain-containing protein); WR25_04230 (MFS domain-containing protein); WR25_23352 (Saposin B-type domain-containing protein); WR25_12947 (BTB domain-containing protein); WR25_00774 (Saposin B-type domain-containing protein); WR25_25654 (Uncharacterized protein); WR25_01311 (Uncharacterized protein); WR25_16949 (Uncharacterized protein); WR25_09213 (Uncharacterized protein); WR25_13000 (Uncharacterized protein); WR25_23000 (Uncharacterized protein); WR25_04774 (Saposin B-type domain-containing protein); WR25_19768 (BTB domain-containing protein); WR25_08687 (Saposin B-type domain-containing protein); WR25_20160 (Saposin B-type domain-containing protein); WR25_25244 (Uncharacterized protein); WR25_14964 (Uncharacterized protein); WR25_23166 (Uncharacterized protein); WR25_18112 (Uncharacterized protein) -> Mixed, incl. Saposin (B) Domains, and Ima1 N-terminal domain
WR25_23285 (Uncharacterized protein); WR25_11771 (Uncharacterized protein); WR25_07776 (Uncharacterized protein); WR25_25364 (Uncharacterized protein); WR25_25376 (Ima1_N domain-containing protein); WR25_07459 (Ima1_N domain-containing protein); WR25_04230 (MFS domain-containing protein); WR25_12947 (BTB domain-containing protein); WR25_09213 (Uncharacterized protein); WR25_13000 (Uncharacterized protein); WR25_19768 (BTB domain-containing protein); WR25_25244 (Uncharacterized protein); WR25_18112 (Uncharacterized protein) -> Mixed, incl. Ima1 N-terminal domain, and Ndr family
WR25_04230 (MFS domain-containing protein); WR25_12947 (BTB domain-containing protein); WR25_09213 (Uncharacterized protein); WR25_13000 (Uncharacterized protein); WR25_19768 (BTB domain-containing protein) -> PHR domain , and Domain involved in Ras-like GTPase signaling
WR25_23285 (Uncharacterized protein); WR25_11771 (Uncharacterized protein); WR25_07776 (Uncharacterized protein); WR25_25244 (Uncharacterized protein); WR25_18112 (Uncharacterized protein) -> Ndr family, and Transmembrane protein 41A/B
WR25_23352 (Saposin B-type domain-containing protein); WR25_00774 (Saposin B-type domain-containing protein); WR25_25654 (Uncharacterized protein); WR25_01311 (Uncharacterized protein); WR25_16949 (Uncharacterized protein); WR25_23000 (Uncharacterized protein); WR25_04774 (Saposin B-type domain-containing protein); WR25_08687 (Saposin B-type domain-containing protein); WR25_20160 (Saposin B-type domain-containing protein); WR25_14964 (Uncharacterized protein); WR25_23166 (Uncharacterized protein) -> Saposin (B) Domains, and Transthyretin-like
WR25_25654 (Uncharacterized protein); WR25_01311 (Uncharacterized protein); WR25_16949 (Uncharacterized protein); WR25_23000 (Uncharacterized protein); WR25_14964 (Uncharacterized protein); WR25_23166 (Uncharacterized protein) -> Mixed, incl. Transthyretin-like, and Cell surface
WR25_23352 (Saposin B-type domain-containing protein); WR25_00774 (Saposin B-type domain-containing protein); WR25_04774 (Saposin B-type domain-containing protein); WR25_08687 (Saposin B-type domain-containing protein); WR25_20160 (Saposin B-type domain-containing protein) -> Saposin (B) Domains
WR25_22399 (ANK_REP_REGION domain-containing protein); WR25_22818 (Uncharacterized protein); WR25_03293 (Uncharacterized protein); WR25_00845 (Uncharacterized protein); WR25_18784 (ANK_REP_REGION domain-containing protein); WR25_07359 (Uncharacterized protein); WR25_11288 (Uncharacterized protein); WR25_14851 (Uncharacterized protein); WR25_07705 (Uncharacterized protein); WR25_07262 (Uncharacterized protein) -> Mixed, incl. Ndr family, and GPCR-chaperone
WR25_22818 (Uncharacterized protein); WR25_00845 (Uncharacterized protein); WR25_07359 (Uncharacterized protein); WR25_11288 (Uncharacterized protein); WR25_07705 (Uncharacterized protein) -> Ndr family, and Selenium binding
WR25_06055 (Uncharacterized protein); WR25_13779 (Uncharacterized protein); WR25_11332 (Uncharacterized protein); WR25_15917 (Uncharacterized protein); WR25_15927 (Uncharacterized protein); WR25_04766 (Fibronectin type-III domain-containing protein); WR25_20876 (CLP1_P domain-containing protein); WR25_19300 (Uncharacterized protein); WR25_26919 (ULP_PROTEASE domain-containing protein); WR25_22500 (CLP1_P domain-containing protein); WR25_18375 (Ipi1_N domain-containing protein); WR25_25850 (HTH araC/xylS-type domain-containing protein); WR25_23380 (Uncharacterized protein); WR25_27057 (Uncharacterized protein); WR25_06365 (Uncharacterized protein); WR25_14502 (WD_REPEATS_REGION domain-containing protein); WR25_21296 (Uncharacterized protein); WR25_12706 (Uncharacterized protein); WR25_21790 (I-set domain-containing protein); WR25_27147 (ULP_PROTEASE domain-containing protein) -> Mixed, incl. deSUMOylase activity, and Las1
WR25_03451 (RanBP2-type domain-containing protein); WR25_17109 (SAM domain-containing protein); WR25_08027 (Protein kinase domain-containing protein); WR25_20916 (Uncharacterized protein); WR25_21469 (Uncharacterized protein); WR25_23418 (Uncharacterized protein); WR25_11567 (Protein kinase domain-containing protein); inx-9 (Innexin); WR25_07015 (Uncharacterized protein); WR25_18485 (Uncharacterized protein); WR25_18484 (Uncharacterized protein); WR25_12741 (Uncharacterized protein); WR25_19696 (Uncharacterized protein); WR25_04222 (Uncharacterized protein); WR25_05372 (Uncharacterized protein); WR25_11578 (Uncharacterized protein); WR25_19113 (Uncharacterized protein); WR25_12570 (MFS domain-containing protein); WR25_08217 (Homeobox domain-containing protein); WR25_21659 (J domain-containing protein); WR25_14392 (Uncharacterized protein); WR25_13149 (Uncharacterized protein); WR25_06012 (Uncharacterized protein); WR25_20220 (Uncharacterized protein); WR25_07647 (Uncharacterized protein); WR25_17231 (J domain-containing protein); WR25_27160 (Uncharacterized protein); WR25_27161 (Uncharacterized protein); WR25_25882 (Uncharacterized protein) -> Mixed, incl. Glucose transporter GLUT, and Toxin transport
WR25_20916 (Uncharacterized protein); WR25_23418 (Uncharacterized protein); inx-9 (Innexin); WR25_07015 (Uncharacterized protein); WR25_12741 (Uncharacterized protein); WR25_19696 (Uncharacterized protein); WR25_05372 (Uncharacterized protein); WR25_11578 (Uncharacterized protein); WR25_12570 (MFS domain-containing protein); WR25_08217 (Homeobox domain-containing protein); WR25_21659 (J domain-containing protein); WR25_14392 (Uncharacterized protein); WR25_13149 (Uncharacterized protein); WR25_17231 (J domain-containing protein); WR25_27160 (Uncharacterized protein); WR25_27161 (Uncharacterized protein) -> Mixed, incl. Toxin transport, and Glucose transporter GLUT
WR25_20916 (Uncharacterized protein); WR25_07015 (Uncharacterized protein); WR25_05372 (Uncharacterized protein); WR25_11578 (Uncharacterized protein); WR25_21659 (J domain-containing protein); WR25_14392 (Uncharacterized protein); WR25_13149 (Uncharacterized protein); WR25_17231 (J domain-containing protein) -> Mixed, incl. Toxin transport, and CXXC motif containing zinc binding protein, eukaryotic
inx-9 (Innexin); WR25_12741 (Uncharacterized protein); WR25_19696 (Uncharacterized protein); WR25_08217 (Homeobox domain-containing protein); WR25_27160 (Uncharacterized protein) -> Homeobox-containing protein 1, and Determination of left/right asymmetry in nervous system
WR25_06055 (Uncharacterized protein); WR25_11332 (Uncharacterized protein); WR25_15917 (Uncharacterized protein); WR25_15927 (Uncharacterized protein); WR25_04766 (Fibronectin type-III domain-containing protein); WR25_20876 (CLP1_P domain-containing protein); WR25_19300 (Uncharacterized protein); WR25_26919 (ULP_PROTEASE domain-containing protein); WR25_22500 (CLP1_P domain-containing protein); WR25_18375 (Ipi1_N domain-containing protein); WR25_23380 (Uncharacterized protein); WR25_27057 (Uncharacterized protein); WR25_06365 (Uncharacterized protein); WR25_14502 (WD_REPEATS_REGION domain-containing protein); WR25_12706 (Uncharacterized protein) -> Mixed, incl. Las1, and Cleavage in ITS2 between 5.8S rRNA and LSU-rRNA of tricistronic rRNA transcript (SSU-rRNA, 5.8S rRNA, LSU-rRNA)
WR25_03451 (RanBP2-type domain-containing protein); WR25_17109 (SAM domain-containing protein); WR25_08027 (Protein kinase domain-containing protein); WR25_21469 (Uncharacterized protein); WR25_11567 (Protein kinase domain-containing protein); WR25_18485 (Uncharacterized protein); WR25_18484 (Uncharacterized protein); WR25_04222 (Uncharacterized protein); WR25_06012 (Uncharacterized protein); WR25_20220 (Uncharacterized protein); WR25_07647 (Uncharacterized protein) -> Mixed, incl. Domain of unknown function (DUF1908), and High-affinity basic amino acid transmembrane transporter activity
WR25_21469 (Uncharacterized protein); WR25_18485 (Uncharacterized protein); WR25_18484 (Uncharacterized protein); WR25_04222 (Uncharacterized protein); WR25_06012 (Uncharacterized protein) -> Domain of unknown function (DUF1908), and BCAS3-like
WR25_01505 (Ras-associating domain-containing protein); WR25_13396 (Uncharacterized protein); WR25_18117 (DTW domain-containing protein); WR25_04984 (Uncharacterized protein); WR25_02294 (Uncharacterized protein); WR25_10757 (Uncharacterized protein); WR25_25753 (Uncharacterized protein); WR25_01777 (Uncharacterized protein); WR25_11328 (Uncharacterized protein); WR25_00680 (Uncharacterized protein); WR25_09086 (DTW domain-containing protein); WR25_26263 (Ras-associating domain-containing protein); WR25_10530 (Uncharacterized protein); WR25_10356 (Uncharacterized protein); WR25_04268 (Uncharacterized protein); WR25_07335 (Aa_trans domain-containing protein); WR25_04677 (Aa_trans domain-containing protein); WR25_13640 (Cu2_monooxygen domain-containing protein); WR25_13641 (Uncharacterized protein); WR25_19203 (Protein kinase domain-containing protein); WR25_09271 (Uncharacterized protein); WR25_10720 (MFS domain-containing protein); WR25_23577 (Uncharacterized protein); WR25_03566 (Uncharacterized protein); WR25_02776 (Uncharacterized protein); WR25_10007 (Uncharacterized protein); WR25_10003 (Uncharacterized protein); WR25_21175 (Uncharacterized protein); WR25_02239 (Uncharacterized protein); inx-34 (Innexin); WR25_08227 (Uncharacterized protein); WR25_08275 (Uncharacterized protein); WR25_08270 (Uncharacterized protein); WR25_11345 (Uncharacterized protein); WR25_24259 (Uncharacterized protein); WR25_13174 (Uncharacterized protein); WR25_09175 (Uncharacterized protein); WR25_02814 (Uncharacterized protein); WR25_24571 (Uncharacterized protein); WR25_15980 (Uncharacterized protein) -> Mixed, incl. Peptidylglycine alpha-hydroxylating monooxygenase/peptidyl-hydroxyglycine alpha-amidating lyase, and CCDC85 family
WR25_01505 (Ras-associating domain-containing protein); WR25_13396 (Uncharacterized protein); WR25_02294 (Uncharacterized protein); WR25_26263 (Ras-associating domain-containing protein); WR25_10530 (Uncharacterized protein); WR25_04268 (Uncharacterized protein); WR25_07335 (Aa_trans domain-containing protein); WR25_04677 (Aa_trans domain-containing protein); WR25_13640 (Cu2_monooxygen domain-containing protein); WR25_13641 (Uncharacterized protein); WR25_19203 (Protein kinase domain-containing protein); WR25_10720 (MFS domain-containing protein); WR25_23577 (Uncharacterized protein); WR25_03566 (Uncharacterized protein); WR25_10007 (Uncharacterized protein); WR25_10003 (Uncharacterized protein); WR25_02239 (Uncharacterized protein); inx-34 (Innexin); WR25_08227 (Uncharacterized protein); WR25_08275 (Uncharacterized protein); WR25_08270 (Uncharacterized protein); WR25_11345 (Uncharacterized protein); WR25_13174 (Uncharacterized protein); WR25_09175 (Uncharacterized protein); WR25_24571 (Uncharacterized protein); WR25_15980 (Uncharacterized protein) -> Mixed, incl. Peptidylglycine alpha-hydroxylating monooxygenase/peptidyl-hydroxyglycine alpha-amidating lyase, and Centriolar satellite
WR25_01505 (Ras-associating domain-containing protein); WR25_13396 (Uncharacterized protein); WR25_26263 (Ras-associating domain-containing protein); WR25_07335 (Aa_trans domain-containing protein); WR25_04677 (Aa_trans domain-containing protein); WR25_13641 (Uncharacterized protein); WR25_10720 (MFS domain-containing protein); WR25_23577 (Uncharacterized protein); WR25_03566 (Uncharacterized protein); WR25_10007 (Uncharacterized protein); WR25_10003 (Uncharacterized protein); WR25_02239 (Uncharacterized protein); WR25_08227 (Uncharacterized protein); WR25_08275 (Uncharacterized protein); WR25_08270 (Uncharacterized protein); WR25_13174 (Uncharacterized protein); WR25_24571 (Uncharacterized protein); WR25_15980 (Uncharacterized protein) -> Mixed, incl. Peptidylglycine alpha-hydroxylating monooxygenase/peptidyl-hydroxyglycine alpha-amidating lyase, and Centriolar satellite
WR25_01505 (Ras-associating domain-containing protein); WR25_26263 (Ras-associating domain-containing protein); WR25_23577 (Uncharacterized protein); WR25_08227 (Uncharacterized protein); WR25_13174 (Uncharacterized protein); WR25_24571 (Uncharacterized protein); WR25_15980 (Uncharacterized protein) -> Peptidylglycine alpha-hydroxylating monooxygenase/peptidyl-hydroxyglycine alpha-amidating lyase, and Centriolar satellite
WR25_06055 (Uncharacterized protein); WR25_15917 (Uncharacterized protein); WR25_15927 (Uncharacterized protein); WR25_20876 (CLP1_P domain-containing protein); WR25_19300 (Uncharacterized protein); WR25_22500 (CLP1_P domain-containing protein); WR25_18375 (Ipi1_N domain-containing protein); WR25_23380 (Uncharacterized protein); WR25_06365 (Uncharacterized protein); WR25_14502 (WD_REPEATS_REGION domain-containing protein) -> Mixed, incl. Las1, and Cleavage in ITS2 between 5.8S rRNA and LSU-rRNA of tricistronic rRNA transcript (SSU-rRNA, 5.8S rRNA, LSU-rRNA)
WR25_13396 (Uncharacterized protein); WR25_07335 (Aa_trans domain-containing protein); WR25_10720 (MFS domain-containing protein); WR25_10003 (Uncharacterized protein); WR25_08270 (Uncharacterized protein) -> Mixed, incl. Brush border membrane, and ESCRT I complex
WR25_02294 (Uncharacterized protein); WR25_10530 (Uncharacterized protein); WR25_13640 (Cu2_monooxygen domain-containing protein); WR25_19203 (Protein kinase domain-containing protein); inx-34 (Innexin); WR25_11345 (Uncharacterized protein) -> WD repeat-containing protein 47, and Peptidylamidoglycolate lyase activity
WR25_18117 (DTW domain-containing protein); WR25_04984 (Uncharacterized protein); WR25_10757 (Uncharacterized protein); WR25_25753 (Uncharacterized protein); WR25_01777 (Uncharacterized protein); WR25_11328 (Uncharacterized protein); WR25_00680 (Uncharacterized protein); WR25_09086 (DTW domain-containing protein); WR25_10356 (Uncharacterized protein); WR25_09271 (Uncharacterized protein); WR25_02776 (Uncharacterized protein); WR25_21175 (Uncharacterized protein); WR25_24259 (Uncharacterized protein); WR25_02814 (Uncharacterized protein) -> Mixed, incl. CCDC85 family, and Symmetric cell division
WR25_18117 (DTW domain-containing protein); WR25_10757 (Uncharacterized protein); WR25_01777 (Uncharacterized protein); WR25_11328 (Uncharacterized protein); WR25_09086 (DTW domain-containing protein) -> CCDC85 family, and tRNA-uridine aminocarboxypropyltransferase activity
